S-adenosylmethioninamine biosynthesis in Marivibrio halodurans

Class: Amine and polyamine biosynthesis. Proteins placed by automatic annotation (unreviewed entries).

Sub-pathway: S-adenosylmethioninamine from S-adenosyl-L-methionine
Step 1 of 1: adenosylmethionine decarboxylase (EC 4.1.1.50). Genes: speD (KAJ83_18815, A0A8J7V458)
  S-adenosyl-L-methionine + H(+) = S-adenosyl 3-(methylsulfanyl)propylamine + CO2 [RHEA:15981]
